A KEGG organism pathway
Organism: Nothobranchius furzeri (turquoise killifish) (Eukaryotes > Animals > Fishes > other Teleostei)
The steps and any description are KEGG's general ones. This genome's genes are matched to them by orthology.

[Interactions and regulation (reference wiring, genes placed by orthology)]
* trh activates trhra/trhr2/107391239 [TRHR].
* trhra/trhr2/107391239 [TRHR] activates gna11b group (gna11b, gnaq, gna14a, gnb1b, gnb1a, gnb2, gnb3a, gnb3b, gnb4, gnb5a, gnb5b, gng2, gng3, gng4, gng5, gng7, gng8, gng10, gng12b, gng13a, gng13b, gngt1, gngt2b, 107374739 [GNAQ], 107374742 [GNAQ], 107393186 [GNA11], 107393185 [GNA15], 107383828 [GNG5], si:dkey-204f11.64, 107376608 [GNG12]).
* gna11b group activates plcb1 group (plcb1, plcb3, plcb4, plcb1l, plcb2).
* Urodilatin activates npr3/107374216 [NPR3] and npr1b.
* npr1b activates 3',5'-Cyclic GMP.
* 3',5'-Cyclic GMP activates prkg1b group (prkg1b, prkg3, prkg2, 107376029 [PRKG1], 107375493 [PRKG2]).
* npr3/107374216 [NPR3] activates gnai2b group (gnai2b, gnai1, gnai3, gnao1b, gnb1b, gnb1a, gnb2, gnb3a, gnb3b, gnb4, gnb5a, gnb5b, gng2, gng3, gng4, gng5, gng7, gng8, gng10, gng12b, gng13a, gng13b, gngt1, gngt2b, 107385728 [GNAI], 107388933 [GNAI], 107396198 [GNAO], 107383828 [GNG5], si:dkey-204f11.64, 107376608 [GNG12]).
* gnai2b group inhibits adcy1a group (adcy1a, adcy2a, adcy2b, adcy3a, adcy5, adcy6a, adcy7, adcy8, adcy9, adcy9a, 107383914 [ADCY1], 107376988 [ADCY2], 107390847 [ADCY6], si:dkey-206f10.1, 107384598 [ADCY8]).
* adcy1a group activates 3',5'-Cyclic AMP.
* 3',5'-Cyclic AMP activates prkacaa group (prkacaa, prkacbb, prkacba, prkacab).
* ghrh activates ghrhrl.
* ghrhrl activates gnas group (gnas, gnb1b, gnb1a, gnb2, gnb3a, gnb3b, gnb4, gnb5a, gnb5b, gng2, gng3, gng4, gng5, gng7, gng8, gng10, gng12b, gng13a, gng13b, gngt1, gngt2b, 107385351 [GNAS], 107383828 [GNG5], si:dkey-204f11.64, 107376608 [GNG12]).
* gnas group activates adcy1a group.
* sst1.2/sst1.1/sst5 activates 107375151 [SSTR3].
* 107375151 [SSTR3] activates gnai2b group.
* gnrh3/gnrh2/gnrh1 activates gnrhr4/107372612 [GNRHR].
* gnrhr4/107372612 [GNRHR] activates gna11b group and gnas group.
* crhb/ucn1/ucn3l activates crhr1/crhr2.
* crhr1/crhr2 activates gna11b group, gnai2b group and gnas group.
* nppb activates npr1b and npr3/107374216 [NPR3].
* nppcl2/nppcl/nppc activates npr2/107396738 [NPR2] and npr3/107374216 [NPR3].
* npr2/107396738 [NPR2] activates 3',5'-Cyclic GMP.
* L-Noradrenaline/L-Adrenaline activates adra1aa group (adra1aa, adra1ab, adra1b, adra1d), adra2a group (adra2a, adra2b, adra2db, adra2c, 107395486 [ADRA2A], 107394790 [ADRA2B], 107373463 [ADRA2C]) and adrb1 group (adrb1, adrb2a, adrb3a, 107386754 [ADRB2]).
* adrb1 group activates gnas group and gnai2b group.
* adra2a group activates gnai2b group.
* adra1aa group activates gna11b group.
* hcrt activates hcrtr2.
* hcrtr2 activates gna11b group and gnas group.
* prlh2 activates prlh2r.
* prlh2r activates gna11b group and gnai2b group.
* agt activates agtr1 and 107389596 [AGTR2].
* 107389596 [AGTR2] activates gnai2b group.
* gnai2b group activates nos1.
* agtr1 activates gna11b group.
* 107378918 [HAMP] inhibits slc40a1/107378627 [SLC40A1].
* Dopamine activates drd1b group (drd1b, drd5a, 107382429 [DRD1], 107397208 [DRD1], 107373706 [DRD5], 107387424 [DRD5]), drd2l group (drd2l, drd3, drd4b, drd4a) and the complex of drd1b/107382429 [DRD1]/107397208 [DRD1] + drd2l.
* drd2l group activates gnai2b group.
* drd1b group activates gnas group.
* drd1b/107382429 [DRD1]/107397208 [DRD1] activates gna11b group.
* drd1b/107382429 [DRD1]/107397208 [DRD1] binds drd2l.
* pmchl activates mchr1a.
* mchr1a activates gna11b group and gnai2b group.
* 107394127 [OXT] activates oxtrb/oxtra.
* oxtrb/oxtra activates gna11b group.
* avp activates avpr1aa/107386914 [AVPR1A].
* avpr1aa/107386914 [AVPR1A] activates gnas group.
* igf1/igf3/igf2b activates igf1ra/107382005 [IGF1R].
* igf1ra/107382005 [IGF1R] activates irs4b group (irs4b, irs2b, si:ch73-335l21.1, si:ch211-284e13.4, 107380884 [IRS2], 107381024 [IRS2]).
* irs4b group activates pik3cb group (pik3cb, pik3cd, pik3ca, pik3r1, zgc:158659, 107384477 [PIK3CA_B_D], 107374040 [PIK3R1_2_3], 107384414 [PIK3R1_2_3], 107386134 [PIK3R1_2_3], 107392821 [PIK3R1_2_3]).
* 107383905 [INS]/107386784 [INS] activates insra/insrb.
* insra/insrb activates irs4b group.
* gcgb/107380964 [GCG] activates gcgra/gcgrb.
* gcgra/gcgrb activates gnas group and gna11b group.
* pdyn group (pdyn, pnocb, pnoca, 107383267 [PENK]) activates oprk1/oprm1/oprl1.
* oprk1/oprm1/oprl1 activates gna11b group and gnai2b group.
* tshba/cga activates tshr/107395090 [TSHR].
* tshr/107395090 [TSHR] activates gnas group and gna11b group.
* beta-Endorphin activates oprk1/oprm1/oprl1.
* jak2a/jak2b activates stat5a/107396992 [STAT5B].
* iapp activates calcr group (calcr, ramp1, ramp2, 107377224 [RAMP1], 107382688 [RAMP3]).
* calcr group activates gnas group.
* epoa activates epor.
* epor activates jak2a/jak2b.
* ghsra activates gnas group and gna11b group.
* fshb/cga activates fshr.
* fshr activates gnas group.
* 3',5'-Cyclic AMP activates rapgef3/rapgef4a/107384114 [RAPGEF4].
* lhb/cga activates lhcgr.
* lhcgr activates gnas group and gna11b group.
* alpha-Melanotropin/beta-Melanotropin/gamma-Melanotropin activates mc1r group (mc1r, mc2r, mc4r, mc5ra).
* mc1r group activates gnas group, gnai2b group and gna11b group.
* Corticotropin activates mc1r group.
* 107378804 [CCK]/107383200 [CCK]/107392476 [CCK] activates cckar/cckbrb/107381016 [CCKAR].
* cckar/cckbrb/107381016 [CCKAR] activates gna11b group and gna12a group (gna12a, gna13b, gnb1b, gnb1a, gnb2, gnb3a, gnb3b, gnb4, gnb5a, gnb5b, gng2, gng3, gng4, gng5, gng7, gng8, gng10, gng12b, gng13a, gng13b, gngt1, gngt2b, 107387703 [GNA13], 107383828 [GNG5], si:dkey-204f11.64, 107376608 [GNG12]).
* gna12a group activates rhoab group (rhoab, rhoaa, 107385104 [RHOA], 107390932 [RHOA]).
* gucy2ca/gucy2cb activates 3',5'-Cyclic GMP.
* prl2/prl activates prlra.
* prlra activates jak2a/jak2b.
* jak2a/jak2b activates stat3/stat5a/107396992 [STAT5B].
* Triiodothyronine activates thrb/107376203 [THRA]/107387620 [THRA].
* vip activates 107383803 [VIPR1]/107384262 [VIPR1].
* 107383803 [VIPR1]/107384262 [VIPR1] activates gnas group, gnai2b group and gna11b group.
* calca/107373131 [CALC] activates calcr.
* calcr activates gnas group, gnai2b group and gna11b group.
* Triiodothyronine activates itgav/itgb3a/itgb3b.
* itgav/itgb3a/itgb3b activates plcb1 group and src/107385404 [SRC].
* Thyroxine activates itgav/itgb3a/itgb3b.
* Calcitonin gene-related peptide 1/Calcitonin gene-related peptide 2 activates calcr.
* Estradiol-17beta activates esr1/esr2a/esr2b and gper1.
* gper1 activates gnas group.
* esr1/esr2a/esr2b activates src/107385404 [SRC].
* src/107385404 [SRC] activates pik3cb group.
* smad1/smad5/smad9 activates smad4a/107379013 [SMAD4]/107394046 [SMAD4].
* pth4/pthlha/107388472 [PTHLH] activates pth1r/pth3r.
* pth1r/pth3r activates gna11b group and gnas group.
* lepb activates lepr.
* lepr activates jak2a/jak2b.
* thpo activates mpl.
* mpl activates jak2a/jak2b.
* appl1 activates stk11.

[Genes]
* zgc:158659 (107372394): phosphatidylinositol 4,5-bisphosphate 3-kinase catalytic subunit alpha isoform-like [K00922; EC 2.7.1.153]
* 107384477: phosphatidylinositol 4,5-bisphosphate 3-kinase catalytic subunit alpha isoform-like [K00922; EC 2.7.1.153]
* pik3cb (107388064): phosphatidylinositol 4,5-bisphosphate 3-kinase catalytic subunit beta isoform [K00922; EC 2.7.1.153]
* pik3cd (107390759): phosphatidylinositol 4,5-bisphosphate 3-kinase catalytic subunit delta isoform [K00922; EC 2.7.1.153]
* pik3ca (107392966): phosphatidylinositol 4,5-bisphosphate 3-kinase catalytic subunit alpha isoform [K00922; EC 2.7.1.153]
* dio1 (107393250): type I iodothyronine deiodinase [K01562; EC 1.21.99.4]
* 107374040: phosphoinositide-3-kinase regulatory subunit alpha/beta/delta [K02649]
* pik3r1 (107374862): phosphatidylinositol 3-kinase regulatory subunit alpha isoform X1 [K02649]
* 107384414: phosphoinositide-3-kinase regulatory subunit alpha/beta/delta [K02649]
* 107386134: phosphoinositide-3-kinase regulatory subunit alpha/beta/delta [K02649]
* 107392821: phosphoinositide-3-kinase regulatory subunit alpha/beta/delta [K02649]
* adra1aa (107393699): alpha-1A adrenergic receptor-like [K04135]
* adra1ab (107396248): alpha-1A adrenergic receptor-like [K04135]
* adra1b (107375503): alpha-1B adrenergic receptor [K04136]
* adra1d (107375224): alpha-1D adrenergic receptor [K04137]
* adra2a (107390778): adrenergic receptor alpha-2A [K04138]
* 107395486: adrenergic receptor alpha-2A [K04138]
* adra2b (107394177): alpha-2B adrenergic receptor-like [K04139]
* 107394790: alpha-2B adrenergic receptor-like [K04139]
* 107373463: alpha-2Db adrenergic receptor-like [K04140]
* adra2db (107375821): alpha-2Db adrenergic receptor-like [K04140]
* adra2c (107393278): alpha-2C adrenergic receptor-like [K04140]
* adrb1 (107387883): beta-1 adrenergic receptor [K04141]
* adrb2a (107372451): beta-2 adrenergic receptor-like [K04142]
* 107386754: beta-2 adrenergic receptor-like [K04142]
* adrb3a (107393740): beta-1 adrenergic receptor-like [K04143]
* 107382429: D(1) dopamine receptor-like [K04144]
* drd1b (107395488): D(1)-like dopamine receptor [K04144]
* 107397208: D(1) dopamine receptor-like [K04144]
* drd2l (107379306): D(2) dopamine receptor-like isoform X1 [K04145]
* drd3 (107382847): dopamine receptor D3 [K04146]
* drd4b (107382056): dopamine receptor D4 [K04147]
* drd4a (107396082): dopamine receptor D4 [K04147]
* agtr1 (107382808): type-1 angiotensin II receptor [K04166]
* 107389596: angiotensin II receptor type 2 [K04167]
* cckar (107377319): cholecystokinin receptor type A [K04194]
* 107381016: cholecystokinin receptor-like [K04194]
* cckbrb (107389856): cholecystokinin receptor-like [K04194]
* mc1r (107381320): melanocortin 1 receptor [K04199]
* mc2r (107378818): melanocortin 2 receptor [K04200]
* mc4r (107383086): melanocortin 4 receptor [K04202]
* mc5ra (107378820): melanocortin 5 receptor [K04203]
* oprk1 (107382524): kappa-type opioid receptor [K04214]
* oprk1 (107383789): kappa-type opioid receptor [K04214]
* oprm1 (107375811): mu-type opioid receptor [K04215]
* oprl1 (107390557): nociceptin receptor [K04216]
* 107375151: somatostatin receptor type 5-like [K04219]
* 107386914: arg8-vasotocin receptor-like [K04226]
* avpr1aa (107396339): arg8-vasotocin receptor-like [K04226]
* oxtrb (107385185): isotocin receptor-like [K04229]
* oxtra (107385740): oxytocin receptor isoform X1 [K04229]
* hcrtr2 (107375780): hypocretin (orexin) receptor 2 [K04239]
* gper1 (107378397): G-protein coupled estrogen receptor 1 [K04246]
* gper1 (107388040): G-protein coupled estrogen receptor 1 [K04246]
* fshr (107387768): follicle stimulating hormone receptor [K04247]
* lhcgr (107375748): lutropin-choriogonadotropic hormone receptor-like [K04248]
* tshr (107378162): thyrotropin receptor [K04249]
* 107395090: thyrotropin receptor [K04249]
* 107372612: gonadotropin-releasing hormone receptor-like [K04280]
* gnrhr4 (107388807): gonadotropin-releasing hormone II receptor-like [K04280]
* trhra (107378911): thyrotropin-releasing hormone receptor [K04282]
* trhr2 (107389153): thyrotropin-releasing hormone receptor-like [K04282]
* 107391239: thyrotropin-releasing hormone receptor-like [K04282]
* ghsra (107392073): growth hormone secretagogue receptor [K04284]
* prlh2r (107392289): prolactin-releasing peptide receptor-like [K04314]
* mchr1a (107382437): melanin-concentrating hormone receptor 1 [K04320]
* prkacaa (107378291): cAMP-dependent protein kinase catalytic subunit alpha-like isoform X1 [K04345; EC 2.7.11.11]
* prkacbb (107383895): cAMP-dependent protein kinase catalytic subunit beta-like isoform X1 [K04345; EC 2.7.11.11]
* prkacba (107392711): cAMP-dependent protein kinase catalytic subunit beta isoform X1 [K04345; EC 2.7.11.11]
* prkacab (107395214): cAMP-dependent protein kinase catalytic subunit alpha [K04345; EC 2.7.11.11]
* gna12a (107388805): guanine nucleotide-binding protein subunit alpha-12 [K04346]
* 107376608: guanine nucleotide-binding protein G(I)/G(S)/G(O) subunit gamma-12-like isoform X1 [K04347]
* gng12b (107387373): guanine nucleotide-binding protein G(I)/G(S)/G(O) subunit gamma-7-like isoform X1 [K04347]
* 107384114: Rap guanine nucleotide exchange factor 4 [K04351]
* rapgef4a (107390013): Rap guanine nucleotide exchange factor 4 [K04351]
* jak2a (107372526): tyrosine-protein kinase JAK2-like [K04447; EC 2.7.10.2]
* jak2b (107394328): tyrosine-protein kinase JAK2-like isoform X1 [K04447; EC 2.7.10.2]
* smad4a (107373891): mothers against decapentaplegic homolog 4 [K04501]
* 107379013: mothers against decapentaplegic homolog 4 [K04501]
* 107394046: mothers against decapentaplegic homolog 4 [K04501]
* 107385104: rho-related GTP-binding protein RhoA-B [K04513]
* rhoab (107390661): rho-related GTP-binding protein RhoA-B-like [K04513]
* 107390932: rho-related GTP-binding protein RhoC [K04513]
* rhoaa (107391369): rho-related GTP-binding protein RhoA-C [K04513]
* 107383905: insulin-like [K04526]
* 107386784: insulin-like [K04526]
* insra (107383587): insulin receptor-like [K04527; EC 2.7.10.1]
* insrb (107392644): insulin receptor-like [K04527; EC 2.7.10.1]
* gnao1b (107381402): guanine nucleotide-binding protein G(o) subunit alpha [K04534]
* 107396198: guanine nucleotide-binding protein G(o) subunit alpha isoform X1 [K04534]
* gnb1b (107385217): guanine nucleotide-binding protein G(I)/G(S)/G(T) subunit beta-1-like [K04536]
* gnb1a (107390330): guanine nucleotide-binding protein G(I)/G(S)/G(T) subunit beta-1 [K04536]
* gnb2 (107386500): guanine nucleotide-binding protein G(I)/G(S)/G(T) subunit beta-2 [K04537]
* gnb4 (107392687): guanine nucleotide-binding protein subunit beta-4 isoform X1 [K04538]
* gnb5a (107388636): guanine nucleotide-binding protein subunit beta-5 [K04539]
* gnb5b (107397179): guanine nucleotide-binding protein subunit beta-5-like [K04539]
* gng3 (107386678): guanine nucleotide-binding protein G(I)/G(S)/G(O) subunit gamma-3 [K04540]
* gng4 (107375430): guanine nucleotide-binding protein G(I)/G(S)/G(O) subunit gamma-4 [K04541]
* 107383828: guanine nucleotide-binding protein G(I)/G(S)/G(O) subunit gamma-5-like [K04542]
* si:dkey-204f11.64 (107391594): guanine nucleotide-binding protein G(I)/G(S)/G(O) subunit gamma-5-like [K04542]
* gng5 (107392718): guanine nucleotide-binding protein G(I)/G(S)/G(O) subunit gamma-5 [K04542]
* gng7 (107392102): guanine nucleotide-binding protein G(I)/G(S)/G(O) subunit gamma-7 [K04543]
* gng8 (107386399): guanine nucleotide-binding protein G(I)/G(S)/G(O) subunit gamma-8 [K04544]
* gng10 (107395736): guanine nucleotide-binding protein G(I)/G(S)/G(O) subunit gamma-10 [K04545]
* gng13a (107388712): guanine nucleotide-binding protein G(I)/G(S)/G(O) subunit gamma-13 [K04547]
* gng13b (107396410): guanine nucleotide-binding protein G(I)/G(S)/G(O) subunit gamma-13 [K04547]
* gngt1 (107383658): guanine nucleotide-binding protein G(T) subunit gamma-T1 [K04548]
* gngt2b (107387677): guanine nucleotide-binding protein G(I)/G(S)/G(O) subunit gamma-T2 [K04549]
* calcr (107383307): calcitonin receptor [K04576]
* crhr1 (107395845): corticotropin-releasing factor receptor 1-like [K04578]
* crhr2 (107395747): corticotropin releasing hormone receptor 2 [K04579]
* gcgra (107378288): glucagon receptor [K04583]
* gcgrb (107392060): glucagon receptor [K04583]
* ghrhrl (107393110): growth hormone releasing hormone receptor [K04584]
* pth1r (107383845): parathyroid hormone receptor 1 [K04585]
* pth3r (107387930): parathyroid hormone receptor 1 [K04585]
* 107383803: pituitary adenylate cyclase-activating polypeptide type I receptor-like [K04589]
* 107384262: vasoactive intestinal polypeptide receptor-like [K04589]
* gnai2b (107385196): guanine nucleotide-binding protein G(i) subunit alpha-2 [K04630]
* 107385728: guanine nucleotide-binding protein G(i) subunit alpha-2-like isoform X1 [K04630]
* gnai1 (107386448): guanine nucleotide-binding protein G(i) subunit alpha-1 [K04630]
* 107388933: guanine nucleotide-binding protein G(i) subunit alpha-1 [K04630]
* gnai3 (107390791): guanine nucleotide-binding protein G(i) subunit alpha-1-like [K04630]
* 107385351: guanine nucleotide-binding protein G(s) subunit alpha-like isoform X1 [K04632]
* gnas (107390594): guanine nucleotide-binding protein G(s) subunit alpha [K04632]
* 107374739: guanine nucleotide-binding protein G(q) subunit alpha-like [K04634]
* 107374742: guanine nucleotide-binding protein subunit alpha-11-like isoform X1 [K04634]
* gna11b (107392134): guanine nucleotide-binding protein G(q) subunit alpha isoform X1 [K04634]
* gnaq (107394013): guanine nucleotide-binding protein G(q) subunit alpha [K04634]
* 107393186: guanine nucleotide-binding protein subunit alpha-11 isoform X1 [K04635]
* gna14a (107394012): guanine nucleotide-binding protein subunit alpha-14-like [K04636]
* 107393185: guanine nucleotide-binding protein subunit alpha-11-like [K04637]
* 107387703: guanine nucleotide-binding protein subunit alpha-13-like [K04639]
* gna13b (107391564): guanine nucleotide-binding protein subunit alpha-13-like [K04639]
* amh (107397325): muellerian-inhibiting factor [K04665]
* bmpr1aa (107396802): bone morphogenetic protein receptor type-1A-like [K04673; EC 2.7.11.30]
* acvr1 (107390086): activin receptor type-1 [K04675; EC 2.7.11.30]
* acvr1l (107392117): activin receptor type-1-like [K04675; EC 2.7.11.30]
* smad1 (107389559): mothers against decapentaplegic homolog 1 [K04676]
* stat3 (107378443): signal transducer and activator of transcription 3 isoform X1 [K04692]
* lepr (107392908): leptin receptor [K05062]
* epor (107376180): erythropoietin receptor [K05079]
* prlra (107374697): prolactin receptor [K05081]
* mpl (107392939): thrombopoietin receptor [K05082]
* 107382005: insulin-like growth factor 1 receptor [K05087; EC 2.7.10.1]
* igf1ra (107388825): insulin-like growth factor 1 receptor [K05087; EC 2.7.10.1]
* 107378804: cholecystokinin-like [K05226]
* 107383200: cholecystokinin-like [K05226]
* 107392476: gastrin/cholecystokinin-like peptide [K05226]
* 107377602: pro-opiomelanocortin-like [K05228]
* 107384562: pro-opiomelanocortin-like [K05228]
* 107394404: pro-opiomelanocortin-like [K05228]
* pmchl (107375354): pro-MCH-like [K05229]
* sst1.2 (107373009): somatostatin-2-like [K05237]
* sst1.1 (107373010): somatostatin-1-like [K05237]
* sst5 (107397290): LOW QUALITY PROTEIN: somatostatin-1-like [K05237]
* avp (107394121): vasotocin-neurophysin VT 1-like [K05242]
* 107394127: isotocin-neurophysin IT 1-like [K05243]
* hcrt (107373156): orexin [K05246]
* fshb (107381959): follitropin subunit beta [K05250]
* tshba (107385053): thyrotropin subunit beta-like [K05251]
* gnrh3 (107375997): progonadoliberin-3 [K05252]
* gnrh2 (107385462): progonadoliberin-2 [K05252]
* gnrh1 (107393863): progonadoliberin-1 [K05252]
* trh (107391229): thyrotropin releasing hormone isoform X1 [K05253]
* crhb (107382887): corticoliberin [K05256]
* ucn3l (107385454): urocortin-3-like [K05257]
* 107380964: glucagon-1-like [K05259]
* gcgb (107390071): glucagon isoform X1 [K05259]
* ghrh (107385961): glucagon family neuropeptides-like [K05260]
* vip (107375872): VIP peptides [K05264]
* 107376194: growth hormone secretagogue receptor type 1-like [K05266]
* prlh2 (107382951): prolactin-releasing peptide [K05269]
* lepb (107385714): LOW QUALITY PROTEIN: leptin-B-like [K05424]
* epoa (107376930): erythropoietin [K05437]
* gh1 (107390293): somatotropin [K05438]
* smtla (107396211): somatolactin-like [K05438]
* prl2 (107374861): prolactin-like [K05439]
* prl (107395172): prolactin-like [K05439]
* igf1 (107386743): insulin-like growth factor I isoform X1 [K05459]
* igf3 (107391385): insulin-like growth factor I [K05459]
* 107376203: thyroid hormone receptor alpha isoform X1 [K05547]
* 107387620: thyroid hormone receptor alpha-B [K05547]
* 107385404: proto-oncogene tyrosine-protein kinase Src-like isoform X1 [K05704; EC 2.7.10.2]
* src (107390456): proto-oncogene tyrosine-protein kinase Src-like [K05704; EC 2.7.10.2]
* 107373706: D(1) dopamine receptor-like [K05840]
* drd5a (107385456): D(1B) dopamine receptor [K05840]
* 107387424: D(5)-like dopamine receptor [K05840]
* plcb1 (107376107): 1-phosphatidylinositol 4,5-bisphosphate phosphodiesterase beta-1-like [K05858; EC 3.1.4.11]
* plcb3 (107377124): 1-phosphatidylinositol 4,5-bisphosphate phosphodiesterase beta-3 [K05858; EC 3.1.4.11]
* plcb4 (107378065): 1-phosphatidylinositol 4,5-bisphosphate phosphodiesterase beta-4 [K05858; EC 3.1.4.11]
* plcb1l (107378111): 1-phosphatidylinositol 4,5-bisphosphate phosphodiesterase beta-1 isoform X1 [K05858; EC 3.1.4.11]
* plcb2 (107392485): 1-phosphatidylinositol 4,5-bisphosphate phosphodiesterase beta-2 [K05858; EC 3.1.4.11]
* itgav (107389602): integrin alpha-V-like [K06487]
* itgb3a (107378581): integrin beta-3-like [K06493]
* itgb3b (107387874): integrin beta-3-like [K06493]
* thpo (107383964): uncharacterized protein LOC107383964 [K06854]
* irs4b (107377017): insulin receptor substrate 2 [K07187]
* 107380884: insulin receptor substrate 2 [K07187]
* 107381024: insulin receptor substrate 2 [K07187]
* irs2b (107389850): insulin receptor substrate 2 [K07187]
* stk11 (107384096): serine/threonine-protein kinase STK11 [K07298; EC 2.7.11.1]
* 107376029: cGMP-dependent protein kinase 1 isoform X1 [K07376; EC 2.7.11.12]
* prkg1b (107387512): cGMP-dependent protein kinase 1 isoform X1 [K07376; EC 2.7.11.12]
* gnb3a (107379476): guanine nucleotide-binding protein G(I)/G(S)/G(T) subunit beta-3 [K07825]
* gnb3b (107394774): guanine nucleotide-binding protein G(I)/G(S)/G(T) subunit beta-3-like [K07825]
* gng2 (107391953): guanine nucleotide-binding protein G(I)/G(S)/G(O) subunit gamma-2 [K07826]
* rapgef3 (107390402): Rap guanine nucleotide exchange factor 3 [K08014]
* iapp (107383614): islet amyloid polypeptide [K08039]
* 107383914: adenylate cyclase type 1-like isoform X1 [K08041; EC 4.6.1.1]
* adcy1a (107393050): adenylate cyclase type 1-like [K08041; EC 4.6.1.1]
* 107376988: adenylate cyclase type 2-like [K08042; EC 4.6.1.1]
* adcy2a (107378756): adenylate cyclase type 2-like isoform X1 [K08042; EC 4.6.1.1]
* adcy2b (107383184): adenylate cyclase type 2-like [K08042; EC 4.6.1.1]
* adcy3a (107378974): adenylate cyclase type 3 [K08043; EC 4.6.1.1]
* adcy5 (107389655): adenylate cyclase type 5 isoform X1 [K08045; EC 4.6.1.1]
* 107390847: adenylate cyclase type 6-like [K08046; EC 4.6.1.1]
* adcy6a (107391215): adenylate cyclase type 6 isoform X1 [K08046; EC 4.6.1.1]
* adcy7 (107381237): adenylate cyclase type 7 isoform X1 [K08047; EC 4.6.1.1]
* si:dkey-206f10.1 (107377600): adenylate cyclase type 8-like isoform X1 [K08048; EC 4.6.1.1]
* adcy8 (107383681): adenylate cyclase type 8 isoform X1 [K08048; EC 4.6.1.1]
* 107384598: adenylate cyclase type 8-like [K08048; EC 4.6.1.1]
* adcy9 (107376487): adenylate cyclase type 9 isoform X1 [K08049; EC 4.6.1.1]
* adcy9a (107390534): adenylate cyclase type 9-like isoform X1 [K08049; EC 4.6.1.1]
* slc16a10 (107384795): monocarboxylate transporter 10 [K08187]
* slc16a2 (107377233): monocarboxylate transporter 8-like [K08231]
* thrb (107383246): thyroid hormone receptor beta isoform X1 [K08362]
* 107377224: receptor activity modifying protein 1 [K08447]
* ramp1 (107389396): receptor activity modifying protein 1 [K08447]
* ramp2 (107378460): receptor activity modifying protein 2 [K08448]
* 107382688: receptor activity modifying protein 3 [K08449]
* lhb (107396183): gonadotropin subunit beta-2-like [K08521]
* cga (107392255): glycoprotein hormones alpha chain [K08522]
* esr1 (107377558): LOW QUALITY PROTEIN: estrogen receptor-like [K08550]
* esr2a (107377794): estrogen receptor beta-like [K08551]
* esr2b (107391652): estrogen receptor beta [K08551]
* appl1 (107385075): DCC-interacting protein 13 alpha [K08733]
* 107380406: solute carrier organic anion transporter family member 1C1-like [K08747]
* 107383622: solute carrier organic anion transporter family member 1C1-like [K08747]
* 107383631: solute carrier organic anion transporter family member 1C1-like [K08747]
* 107388601: solute carrier organic anion transporter family member 1C1-like [K08747]
* agt (107375970): angiotensinogen [K09821]
* stat5a (107378442): signal transducer and activator of transcription 5B-like [K11224]
* 107396992: signal transducer and activator of transcription 5B-like [K11224]
* gucy2ca (107376314): heat-stable enterotoxin receptor [K12320; EC 4.6.1.2]
* gucy2cb (107395148): heat-stable enterotoxin receptor-like [K12320; EC 4.6.1.2]
* npr1b (107379009): atrial natriuretic peptide receptor 1-like [K12323; EC 4.6.1.2]
* npr2 (107375102): atrial natriuretic peptide receptor 2-like [K12324; EC 4.6.1.2]
* 107396738: atrial natriuretic peptide receptor 1-like [K12324; EC 4.6.1.2]
* 107374216: atrial natriuretic peptide clearance receptor [K12325]
* npr3 (107374365): atrial natriuretic peptide clearance receptor [K12325]
* 107373131: calcitonin-1-like isoform X1 [K12332]
* calca (107381437): calcitonin-1-like isoform X1 [K12332]
* nppb (107397201): natriuretic peptides A [K12335]
* nppcl2 (107373475): C-type natriuretic peptide 2-like [K12336]
* nppcl (107379444): C-type natriuretic peptide 1-like [K12336]
* nppc (107392761): C-type natriuretic peptide [K12336]
* nos1 (107386248): nitric oxide synthase, brain isoform X1 [K13240; EC 1.14.13.39]
* bmpr1bb (107373829): bone morphogenetic protein receptor type-1B-like [K13578; EC 2.7.11.30]
* bmpr1ba (107394018): bone morphogenetic protein receptor type-1B [K13578; EC 2.7.11.30]
* igf2b (107389021): insulin-like growth factor II [K13769]
* 107378627: solute carrier family 40 member 1-like [K14685]
* slc40a1 (107397348): solute carrier family 40 member 1 [K14685]
* 107386991: hephaestin-like protein 1 [K14735; EC 1.16.3.1]
* pdyn (107391368): proenkephalin-B-like [K15840]
* si:ch73-335l21.1 (107377348): insulin receptor substrate 1 [K16172]
* si:ch211-284e13.4 (107386495): insulin receptor substrate 1 [K16172]
* smad5 (107378051): mothers against decapentaplegic homolog 5 [K16790]
* smad9 (107391186): mothers against decapentaplegic homolog 9 [K16791]
* dio2 (107391683): type II iodothyronine deiodinase [K17904; EC 1.21.99.4]
* 107383267: proenkephalin-A-like [K18832]
* 107375493: cGMP-dependent protein kinase 2-like [K19477; EC 2.7.11.12]
* prkg3 (107377464): cGMP-dependent protein kinase 1-like [K19477; EC 2.7.11.12]
* prkg2 (107386061): cGMP-dependent protein kinase 2 isoform X1 [K19477; EC 2.7.11.12]
* pth4 (107384955): parathyroid hormone-related protein-like [K22608]
* pthlha (107387713): parathyroid hormone-related protein-like isoform X1 [K22608]
* 107388472: parathyroid hormone-related protein-like [K22608]
* 107378918: hepcidin-like [K23106]
* ucn1 (107377851): urocortin [K23142]
* pnocb (107378251): prepronociceptin [K25696]
* pnoca (107394995): prepronociceptin-like [K25696]

Name of this pathway: Hormone signaling - Nothobranchius furzeri (turquoise killifish)
KEGG pathway nfu04081
Class: Environmental Information Processing > Signaling molecules and interaction
